# Nutrient uptake > metal homeostasis > iron > long-distance iron transport

Organism: Oryza alta
Source: MapMan bin assignment (PLAZA 5.0)

Nutrient uptake > metal homeostasis > iron > long-distance iron transport > ferric-citrate complex transporter (FRD) (4):
GWHGAZTO001191, GWHGAZTO007442, GWHGAZTO022801, GWHGAZTO058960

Nutrient uptake > metal homeostasis > iron > long-distance iron transport > ferric cation chelator protein (FPN) (2):
- GWHGAZTO039311
- GWHGAZTO088019

Nutrient uptake > metal homeostasis > iron > long-distance iron transport > metal chelator nicotianamine transporter (TCR) (7):
GWHGAZTO010477, GWHGAZTO019980, GWHGAZTO033971, GWHGAZTO062668, GWHGAZTO071641, GWHGAZTO082923, GWHGAZTO082924

Identifier: 25.4.2.5
Parent bin: Nutrient uptake > metal homeostasis > iron
Child terms with annotated genes: Nutrient uptake > metal homeostasis > iron > long-distance iron transport > ferric-citrate complex transporter (FRD) (4); Nutrient uptake > metal homeostasis > iron > long-distance iron transport > ferric cation chelator protein (FPN) (2); Nutrient uptake > metal homeostasis > iron > long-distance iron transport > metal chelator nicotianamine transporter (TCR) (7)
